Nucleotide excision repair - Streptomyces marincola
KEGG pathway smao03420
Organism: Streptomyces marincola (Prokaryotes > Bacteria > Actinomycetota > Streptomyces)
Derived from the reference map by orthology, which does not show that the pathway is active here.
Class: Genetic Information Processing > Replication and repair

Nucleotide excision repair (NER) is a mechanism to recognize and repair bulky DNA damage caused by compounds, environmental carcinogens, and exposure to UV-light. In humans hereditary defects in the NER pathway are linked to at least three diseases: xeroderma pigmentosum (XP), Cockayne syndrome (CS), and trichothiodystrophy (TTD). The repair of damaged DNA involves at least 30 polypeptides within two different sub-pathways of NER known as transcription-coupled repair (TCR-NER) and global genome repair (GGR-NER). TCR refers to the expedited repair of lesions located in the actively transcribed strand of genes by RNA polymerase II (RNAP II). In GGR-NER the first step of damage recognition involves XPC-hHR23B complex together with XPE complex (in prokaryotes, uvrAB complex). The following steps of GGR-NER and TCR-NER are similar.

## Genes
- CAG99_16945: transcription-repair coupling factor [K03723; EC 5.6.2.4]
- CAG99_23215: excinuclease ABC subunit A [K03701]
- CAG99_23205: excinuclease ABC subunit B [K03702]
- CAG99_23230: excinuclease ABC subunit C [K03703]
- CAG99_07510: ATP-dependent DNA helicase [K03657; EC 5.6.2.4]
- CAG99_07525: ATP-dependent DNA helicase [K03657; EC 5.6.2.4]
- CAG99_08970: DNA helicase PcrA [K03657; EC 5.6.2.4]
- CAG99_23110: DNA polymerase I [K02335; EC 2.7.7.7]
- CAG99_15685: helicase [K10843; EC 5.6.2.4]
